Organism: Natrarchaeobius chitinivorans. Proteins placed by automatic annotation (unreviewed entries).

Sub-pathway: D-ribose 5-phosphate from D-ribulose 5-phosphate (non-oxidative stage)
Step 1 of 1: ribose-5-phosphate isomerase (EC 5.3.1.6). Genes: rpiA (EA473_11030, A0A3N6MG68)
  aldehydo-D-ribose 5-phosphate = D-ribulose 5-phosphate [RHEA:14657]

Sub-pathway: D-ribulose 5-phosphate from D-glucose 6-phosphate (oxidative stage)
Step 1 of 3: glucose-6-phosphate dehydrogenase [NAD(P)(+)] (EC 1.1.1.363). Genes: EA473_20545 (A0A3N6M435)
  D-glucose 6-phosphate + NAD(+) = 6-phospho-D-glucono-1,5-lactone + NADH + H(+) [RHEA:38215]

Not placed at a step:
Member: phosphogluconate dehydrogenase (NAD(+)-dependent, decarboxylating) (EC 1.1.1.343). Genes: gnd (EA473_19200, A0A3N6P0T7)
  6-phospho-D-gluconate + NAD(+) = D-ribulose 5-phosphate + CO2 + NADH [RHEA:33023]

Pathway: pentose phosphate pathway (carbohydrate degradation) in Natrarchaeobius chitinivorans.
